MapMan bin: RNA processing > pre-mRNA splicing > spliceosome-associated non-snRNP MOS4-associated complex (MAC) > associated components > component Bud13
Species: Durio zibethinus
Database: MapMan bin assignment (PLAZA 5.0)
Identifier: 16.2.5.2.10
Parent bin: RNA processing > pre-mRNA splicing > spliceosome-associated non-snRNP MOS4-associated complex (MAC) > associated components

Genes assigned to this bin (2):
- Duzib128G0331
- Duzib177G0857
